Prephenate biosynthesis in Cupriavidus lacunae

Class: Metabolic intermediate biosynthesis. Proteins placed by automatic annotation (unreviewed entries).

Sub-pathway: prephenate from chorismate
Step 1 of 1: chorismate mutase (EC 5.4.99.5); prephenate dehydratase (EC 4.2.1.51). Genes: DN412_15680 (A0A370NUV7)
  chorismate = prephenate [RHEA:13897]
  prephenate + H(+) = 3-phenylpyruvate + CO2 + H2O [RHEA:21648]
